Organism: Ancylobacter novellus DSM 506. Proteins placed by automatic annotation (unreviewed entries).

Sub-pathway: 3-deoxy-D-manno-octulosonate from D-ribulose 5-phosphate
Step 2 of 3: 3-deoxy-8-phosphooctulonate synthase (EC 2.5.1.55). Genes: kdsA (Snov_1871, D6ZZ38)
  D-arabinose 5-phosphate + phosphoenolpyruvate + H2O = 3-deoxy-alpha-D-manno-2-octulosonate-8-phosphate + phosphate [RHEA:14053]

Pathway: 3-deoxy-D-manno-octulosonate biosynthesis (carbohydrate biosynthesis) in Ancylobacter novellus DSM 506.
